One subsystem of EMBL GEMs Spiroplasma syrphidicola EA 1, a genome-scale metabolic model of Spiroplasma syrphidicola EA 1: 4 reactions and 4 genes.
The model file names no subsystems; reactions are grouped by the subsystem or pathway that their identifiers have in BiGG, VMH, KEGG or MetaCyc, so a group may be only a fragment of its pathway.

1. Calcium transport via ABC system, EC 3.6.3.8
   ATP [cytosol] + H2O [cytosol] + Calcium [extracellular space] → ADP [cytosol] + Calcium [cytosol] + H+ [cytosol] + Phosphate [cytosol]
   Genes: WP_016341218.1

2. Cytochrome oxidase bo3 (ubiquinol-8: 4 protons) (periplasm)
   4 H+ [cytosol] + 0.5 O2 [cytosol] + Ubiquinol-8 [cytosol] → H2O [cytosol] + Ubiquinone-8 [cytosol] + 4 H+ [periplasm]

3. Succinate dehyrdogenase
   FADH2 + Ubiquinone-8 → FAD + Ubiquinol-8  (cytosol)

4. Thioredoxin reductase (NADPH), EC 1.8.1.9
   H+ + NADPH + Oxidized thioredoxin → NADP+ + Reduced thioredoxin  (cytosol)
   Genes: WP_016340400.1 or WP_016340960.1 or WP_016341079.1

Genes: WP_016341218.1, WP_016340400.1, WP_016340960.1, WP_016341079.1

Subsystem: Oxidative Phosphorylation